Organism: Commensalibacter intestini. Proteins placed by automatic annotation (unreviewed entries).

Sub-pathway: FMN from riboflavin (ATP route)
Step 1 of 1: riboflavin kinase (EC 2.7.1.26); FAD synthase (EC 2.7.7.2). Genes: HK18_09285 (A0A251ZU97)
  riboflavin + ATP = FMN + ADP + H(+) [RHEA:14357]
  FMN + ATP + H(+) = FAD + diphosphate [RHEA:17237]

Pathway: FMN biosynthesis (cofactor biosynthesis) in Commensalibacter intestini.
